Disease: dermatopathia pigmentosa reticularis
Species: Mus musculus
Database: Rat Genome Database disease ontology annotations
Description: An ectodermal dysplasia characterized by reticulate hyperpigmentation, noncicatricial alopecia, and onychodystrophy that has material basis in heterozygous mutation in the KRT14 gene on chromosome 17q21.2.
Identifier: DOID:0111342
Synonyms: DPR
Parent terms: is a autosomal dominant disease; is a ectodermal dysplasia; is a nail disease; is a Hyperpigmentation; is a Skin Neoplasms; is a alopecia
Evidence codes: ISO sequence orthology

Genes annotated directly (1):
- Krt14 (keratin 14): ISO from CTD; ISO from OMIM; ISO from ClinVar PMID:25741868
